Pathway: Non-alcoholic fatty liver disease - Camelus bactrianus (Bactrian camel)
KEGG pathway cbai04932
Organism: Camelus bactrianus (Bactrian camel) (Eukaryotes > Animals > Mammals > Artiodactyla)
Genes are placed on KEGG's reference pathway by orthology. The organism may not use every step.
Class: Human Diseases > Endocrine and metabolic disease

Interactions and regulation (reference wiring, genes placed by orthology)
- Key: -> activation, -| inhibition, => induced expression, =| repressed expression, --- binding, -+- dissociation, ..> indirect effect, -/- lost interaction, ... state change.
- TNF -> TNFRSF1A
- TNFRSF1A -> NFKB1/RELA (indirect effect)
- NFKB1/RELA => IL6
- IL6 -> IL6R
- IL6R => SOCS3 (indirect effect)
- SOCS3 -| IRS1
- IRS1 -> PIK3CA group (PIK3CA, PIK3CB, PIK3CD, PIK3R1, PIK3R3, PIK3R2)
- PIK3CA group -> AKT2/AKT1/AKT3 (indirect effect)
- AKT2/AKT1/AKT3 -| GSK3A/GSK3B (phosphorylation)
- INSR -> IRS1
- LEP -> LEPR
- LEPR -> PRKAA1 group (PRKAA1, PRKAA2, PRKAB2, PRKAB1, PRKAG3, PRKAG2, PRKAG1) (indirect effect)
- D-Glucose -> MLX/MLXIP/MLXIPL
- MLX/MLXIP/MLXIPL => PKLR
- NR1H3 --- RXRA/105068615 [RXRA]
- the complex of NR1H3 + RXRA/105068615 [RXRA] => SREBF1
- ADIPOQ -> ADIPOR1/ADIPOR2
- ADIPOQ -> PPARA (indirect effect)
- ADIPOR1/ADIPOR2 -> PRKAA1 group (indirect effect)
- PPARA --- RXRA/105068615 [RXRA]
- Fatty acid -> PPARA; CDC42; RAC1; TNF; ERN1; EIF2AK3 (indirect effect)
- Fatty acid -> FASLG
- TNF -> MAPK9/MAPK8/MAPK10 (indirect effect)
- MAPK9/MAPK8/MAPK10 -> ITCH (phosphorylation)
- ITCH -> CASP8 (indirect effect)
- CASP8 -> BID
- BID -> CYCS/105065989 [CYC] (indirect effect)
- CYCS/105065989 [CYC] -> CASP3; CASP7 (indirect effect)
- RAC1 -> MAP3K11
- MAP3K11 -> MAPK9/MAPK8/MAPK10 (indirect effect)
- MAPK9/MAPK8/MAPK10 -> FOS/JUN
- CDC42 -> MAP3K11
- EIF2AK3 phosphorylates EIF2S1
- EIF2S1 -> ATF4
- ATF4 -> DDIT3
- DDIT3 -> BCL2L11
- BCL2L11 -> BAX
- ERN1 -> TRAF2; XBP1
- XBP1 => CEBPA
- TRAF2 -> MAP3K5; IKBKB
- MAP3K5 -> MAPK9/MAPK8/MAPK10
- IKBKB -> NFKB1/RELA
- NFKB1/RELA => IL1A/IL1B; TNF
- FASLG -> FAS
- FAS -> CASP8 (indirect effect)

Genes
- SDHA (105081204): succinate dehydrogenase [ubiquinone] flavoprotein subunit, mitochondrial [K00234; EC 1.3.5.1]
- SDHB (105070924): succinate dehydrogenase [ubiquinone] iron-sulfur subunit, mitochondrial [K00235; EC 1.3.5.1]
- SDHC (105069559): succinate dehydrogenase cytochrome b560 subunit, mitochondrial [K00236]
- SDHD (105080057): succinate dehydrogenase [ubiquinone] cytochrome b small subunit, mitochondrial [K00237]
- UQCRFS1 (105064978): cytochrome b-c1 complex subunit Rieske, mitochondrial [K00411; EC 7.1.1.8]
- CYTB (5309939): cytochrome b [K00412]
- CYC1 (105073809): cytochrome c1, heme protein, mitochondrial [K00413]
- UQCRC1 (105080286): cytochrome b-c1 complex subunit 1, mitochondrial [K00414]
- UQCRC2 (105073690): cytochrome b-c1 complex subunit 2, mitochondrial [K00415]
- UQCRB (105079314): cytochrome b-c1 complex subunit 7 [K00417]
- UQCRQ (105082111): cytochrome b-c1 complex subunit 8 [K00418]
- UQCR10 (105066064): cytochrome b-c1 complex subunit 9 [K00419]
- UQCR11 (105078146): cytochrome b-c1 complex subunit 10 [K00420]
- PIK3CA (105063312): LOW QUALITY PROTEIN: phosphatidylinositol 4,5-bisphosphate 3-kinase catalytic subunit alpha isoform [K00922; EC 2.7.1.153]
- PIK3CB (105066839): LOW QUALITY PROTEIN: phosphatidylinositol 4,5-bisphosphate 3-kinase catalytic subunit beta isoform [K00922; EC 2.7.1.153]
- PIK3CD (105071167): LOW QUALITY PROTEIN: phosphatidylinositol 4,5-bisphosphate 3-kinase catalytic subunit delta isoform [K00922; EC 2.7.1.153]
- BAX (105062612): apoptosis regulator BAX isoform X1 [K02159]
- CASP3 (105067685): caspase-3 [K02187; EC 3.4.22.56]
- COX1 (5309945): cytochrome c oxidase subunit I [K02256; EC 7.1.1.9]
- COX2 (5309940): cytochrome c oxidase subunit II [K02261]
- COX3 (5309935): cytochrome c oxidase subunit III [K02262]
- COX4I2 (105073586): cytochrome c oxidase subunit 4 isoform 2, mitochondrial isoform X1 [K02263]
- COX4I1 (105079454): cytochrome c oxidase subunit 4 isoform 1, mitochondrial [K02263]
- COX5A (105069182): cytochrome c oxidase subunit 5A, mitochondrial [K02264]
- COX5B (105072187): cytochrome c oxidase subunit 5B, mitochondrial [K02265]
- 105077721: LOW QUALITY PROTEIN: cytochrome c oxidase subunit 6A1, mitochondrial-like [K02266]
- COX6A1 (105080567): cytochrome c oxidase subunit 6A1, mitochondrial [K02266]
- COX6A2 (105082771): cytochrome c oxidase subunit 6A2, mitochondrial [K02266]
- COX6B1 (105065045): cytochrome c oxidase subunit 6B1 [K02267]
- COX6B2 (105074364): cytochrome c oxidase subunit 6B2 [K02267]
- COX6C (105069613): cytochrome c oxidase subunit 6C [K02268]
- COX7A1 (105065074): cytochrome c oxidase subunit 7A1, mitochondrial [K02270]
- COX7A2L (105078998): cytochrome c oxidase subunit 7A-related protein, mitochondrial [K02270]
- COX7A2 (105083081): cytochrome c oxidase subunit 7A2, mitochondrial [K02270]
- COX7B (105065507): cytochrome c oxidase subunit 7B, mitochondrial [K02271]
- COX7B2 (105074919): cytochrome c oxidase subunit 7B2, mitochondrial [K02271]
- 105064513: cytochrome c oxidase subunit 8B, mitochondrial [K02273]
- NFKB1 (105067913): nuclear factor NF-kappa-B p105 subunit isoform X1 [K02580]
- PIK3R1 (105064416): phosphatidylinositol 3-kinase regulatory subunit alpha [K02649]
- PIK3R3 (105065663): phosphatidylinositol 3-kinase regulatory subunit gamma [K02649]
- PIK3R2 (105082679): phosphatidylinositol 3-kinase regulatory subunit beta [K02649]
- GSK3B (105081598): glycogen synthase kinase-3 beta isoform X1 [K03083; EC 2.7.11.26]
- TNF (105074074): tumor necrosis factor [K03156]
- TNFRSF1A (105071112): tumor necrosis factor receptor superfamily member 1A [K03158]
- TRAF2 (105068625): TNF receptor-associated factor 2 [K03173; EC 2.3.2.27]
- EIF2S1 (105074689): eukaryotic translation initiation factor 2 subunit 1 [K03237]
- NDUFS1 (105072973): NADH-ubiquinone oxidoreductase 75 kDa subunit, mitochondrial [K03934; EC 7.1.1.2]
- NDUFS2 (105069551): NADH dehydrogenase [ubiquinone] iron-sulfur protein 2, mitochondrial [K03935; EC 7.1.1.2]
- NDUFS3 (105076439): NADH dehydrogenase [ubiquinone] iron-sulfur protein 3, mitochondrial [K03936; EC 7.1.1.2]
- NDUFS4 (105077819): NADH dehydrogenase [ubiquinone] iron-sulfur protein 4, mitochondrial [K03937]
- NDUFS5 (105072778): NADH dehydrogenase [ubiquinone] iron-sulfur protein 5 [K03938]
- NDUFS6 (105081220): NADH dehydrogenase [ubiquinone] iron-sulfur protein 6, mitochondrial [K03939]
- NDUFS7 (105078134): NADH dehydrogenase [ubiquinone] iron-sulfur protein 7, mitochondrial isoform X1 [K03940; EC 7.1.1.2]
- NDUFS8 (105070353): NADH dehydrogenase [ubiquinone] iron-sulfur protein 8, mitochondrial [K03941; EC 7.1.1.2]
- NDUFV1 (105070347): NADH dehydrogenase [ubiquinone] flavoprotein 1, mitochondrial [K03942; EC 7.1.1.2]
- NDUFV2 (105071425): NADH dehydrogenase [ubiquinone] flavoprotein 2, mitochondrial [K03943; EC 7.1.1.2]
- NDUFV3 (105078031): NADH dehydrogenase [ubiquinone] flavoprotein 3, mitochondrial [K03944]
- 105082010: LOW QUALITY PROTEIN: nucleolin 2-like [K03944]
- NDUFA2 (105082204): NADH dehydrogenase [ubiquinone] 1 alpha subcomplex subunit 2 [K03946]
- COXFA4L2 (105062119): NADH dehydrogenase [ubiquinone] 1 alpha subcomplex subunit 4-like 2 [K03948]
- COXFA4 (105082524): cytochrome c oxidase subunit NDUFA4 [K03948]
- NDUFA5 (105063126): NADH dehydrogenase [ubiquinone] 1 alpha subcomplex subunit 5 [K03949]
- NDUFA6 (105073054): NADH dehydrogenase [ubiquinone] 1 alpha subcomplex subunit 6 [K03950]
- NDUFA7 (105078298): NADH dehydrogenase [ubiquinone] 1 alpha subcomplex subunit 7 isoform X1 [K03951]
- NDUFA8 (105069944): NADH dehydrogenase [ubiquinone] 1 alpha subcomplex subunit 8 [K03952]
- NDUFA9 (105076602): NADH dehydrogenase [ubiquinone] 1 alpha subcomplex subunit 9, mitochondrial [K03953]
- NDUFA10 (105063542): NADH dehydrogenase [ubiquinone] 1 alpha subcomplex subunit 10, mitochondrial [K03954]
- NDUFAB1 (105073674): acyl carrier protein, mitochondrial [K03955]
- NDUFA11 (105078246): NADH dehydrogenase [ubiquinone] 1 alpha subcomplex subunit 11 [K03956]
- NDUFB1 (105079871): NADH dehydrogenase [ubiquinone] 1 beta subcomplex subunit 1 [K03957]
- NDUFB2 (105063021): NADH dehydrogenase [ubiquinone] 1 beta subcomplex subunit 2, mitochondrial [K03958]
- NDUFB3 (105082303): NADH dehydrogenase [ubiquinone] 1 beta subcomplex subunit 3 [K03959]
- NDUFB4 (105081602): NADH dehydrogenase [ubiquinone] 1 beta subcomplex subunit 4 [K03960]
- NDUFB5 (105063321): NADH dehydrogenase [ubiquinone] 1 beta subcomplex subunit 5, mitochondrial [K03961]
- NDUFB6 (105078738): NADH dehydrogenase [ubiquinone] 1 beta subcomplex subunit 6 [K03962]
- NDUFB7 (105068291): NADH dehydrogenase [ubiquinone] 1 beta subcomplex subunit 7 [K03963]
- NDUFB8 (105081740): NADH dehydrogenase [ubiquinone] 1 beta subcomplex subunit 8, mitochondrial [K03964]
- NDUFB9 (105082930): NADH dehydrogenase [ubiquinone] 1 beta subcomplex subunit 9 [K03965]
- NDUFB10 (105064864): NADH dehydrogenase [ubiquinone] 1 beta subcomplex subunit 10 [K03966]
- NDUFC1 (105068700): NADH dehydrogenase [ubiquinone] 1 subunit C1, mitochondrial [K03967]
- NDUFC2 (105083557): NADH dehydrogenase [ubiquinone] 1 subunit C2 [K03968]
- ATF4 (105073101): cyclic AMP-dependent transcription factor ATF-4 [K04374]
- FOS (105075289): proto-oncogene c-Fos [K04379]
- IL1A (105072138): interleukin-1 alpha [K04383]
- FASLG (105070302): tumor necrosis factor ligand superfamily member 6 isoform X1 [K04389]
- FAS (105081852): tumor necrosis factor receptor superfamily member 6 isoform X1 [K04390]
- RAC1 (105077365): ras-related C3 botulinum toxin substrate 1 [K04392]
- CDC42 (105070875): cell division control protein 42 homolog isoform X1 [K04393]
- CASP7 (105080743): caspase-7 [K04397; EC 3.4.22.60]
- CASP8 (105082299): caspase-8 isoform X1 [K04398; EC 3.4.22.61]
- MAP3K11 (105070717): mitogen-activated protein kinase kinase kinase 11 [K04419; EC 2.7.11.25]
- MAP3K5 (105077264): mitogen-activated protein kinase kinase kinase 5 [K04426; EC 2.7.11.25]
- MAPK9 (105062001): mitogen-activated protein kinase 9 isoform X1 [K04440; EC 2.7.11.24]
- MAPK8 (105075609): mitogen-activated protein kinase 8 isoform X1 [K04440; EC 2.7.11.24]
- MAPK10 (105077723): mitogen-activated protein kinase 10 isoform X1 [K04440; EC 2.7.11.24]
- MAPK13 (105064175): mitogen-activated protein kinase 13 [K04441; EC 2.7.11.24]
- MAPK14 (105064176): mitogen-activated protein kinase 14 isoform X1 [K04441; EC 2.7.11.24]
- MAPK12 (105070806): mitogen-activated protein kinase 12 isoform X1 [K04441; EC 2.7.11.24]
- MAPK11 (105070807): mitogen-activated protein kinase 11 [K04441; EC 2.7.11.24]
- JUN (105071674): transcription factor AP-1 [K04448]
- DDIT3 (105062127): DNA damage-inducible transcript 3 protein [K04452]
- AKT2 (105062855): RAC-beta serine/threonine-protein kinase [K04456; EC 2.7.11.1]
- AKT1 (105079975): RAC-alpha serine/threonine-protein kinase [K04456; EC 2.7.11.1]
- AKT3 (105083596): RAC-gamma serine/threonine-protein kinase [K04456; EC 2.7.11.1]
- IL1B (105072137): interleukin-1 beta [K04519]
- INSR (105078270): insulin receptor isoform X1 [K04527; EC 2.7.10.1]
- SOCS3 (105065593): suppressor of cytokine signaling 3 [K04696]
- BID (105076073): BH3-interacting domain death agonist isoform X1 [K04726]
- RELA (105070689): transcription factor p65 [K04735]
- IL6R (105068250): interleukin-6 receptor subunit alpha [K05055]
- LEPR (105064555): leptin receptor isoform X1 [K05062]
- IL6 (105079801): interleukin-6 [K05405]
- LEP (105063109): leptin [K05424]
- ITCH (105073541): E3 ubiquitin-protein ligase Itchy homolog [K05632; EC 2.3.2.26]
- SREBF1 (105082523): LOW QUALITY PROTEIN: sterol regulatory element-binding protein 1 [K07197]
- PRKAA1 (105070805): 5'-AMP-activated protein kinase catalytic subunit alpha-1 [K07198; EC 2.7.11.31]
- PRKAA2 (105071667): 5'-AMP-activated protein kinase catalytic subunit alpha-2 [K07198; EC 2.7.11.31]
- PRKAB2 (105079157): 5'-AMP-activated protein kinase subunit beta-2 isoform X1 [K07199]
- PRKAB1 (105080553): 5'-AMP-activated protein kinase subunit beta-1 [K07199]
- PRKAG3 (105064024): 5'-AMP-activated protein kinase subunit gamma-3 isoform X1 [K07200]
- PRKAG2 (105067027): 5'-AMP-activated protein kinase subunit gamma-2 [K07200]
- PRKAG1 (105076196): 5'-AMP-activated protein kinase subunit gamma-1 isoform X1 [K07200]
- IKBKB (105071245): inhibitor of nuclear factor kappa-B kinase subunit beta [K07209; EC 2.7.11.10]
- PPARA (105073019): peroxisome proliferator-activated receptor alpha [K07294]
- ADIPOQ (105072334): adiponectin [K07296]
- ADIPOR1 (105069982): adiponectin receptor [K07297]
- ADIPOR2 (105076181): adiponectin receptor [K07297]
- CYP2E1 (105067428): cytochrome P450 2E1 [K07415; EC 1.14.14.-]
- RXRA (105068579): retinoic acid receptor RXR-alpha [K08524]
- 105068615: uncharacterized protein LOC105068615 [K08524]
- PPARG (105067470): peroxisome proliferator-activated receptor gamma isoform X1 [K08530]
- NR1H3 (105076451): oxysterols receptor LXR-alpha [K08536]
- 105065989: cytochrome c [K08738]
- CYCS (105079817): cytochrome c [K08738]
- GSK3A (105062457): glycogen synthase kinase-3 alpha [K08822; EC 2.7.11.26]
- ERN1 (105063967): serine/threonine-protein kinase/endoribonuclease IRE1 [K08852; EC 2.7.11.1, 3.1.26.-]
- EIF2AK3 (105072126): eukaryotic translation initiation factor 2-alpha kinase 3 isoform X1 [K08860; EC 2.7.11.1]
- XBP1 (105066108): LOW QUALITY PROTEIN: X-box-binding protein 1 [K09027]
- CEBPA (105065000): CCAAT/enhancer-binding protein alpha [K09055]
- MLX (105080107): max-like protein X isoform X1 [K09113]
- MLXIP (105080638): MLX-interacting protein [K09113]
- MLXIPL (105082862): carbohydrate-responsive element-binding protein [K09113]
- CXCL8 (105080383): interleukin-8 [K10030]
- NDUFB11 (105079364): NADH dehydrogenase [ubiquinone] 1 beta subcomplex subunit 11, mitochondrial [K11351]
- NDUFA12 (105075004): NADH dehydrogenase [ubiquinone] 1 alpha subcomplex subunit 12 [K11352]
- NDUFA13 (105082612): NADH dehydrogenase [ubiquinone] 1 alpha subcomplex subunit 13 [K11353]
- PKLR (105068153): pyruvate kinase PKLR isoform X1 [K12406; EC 2.7.1.40]
- TGFB1 (105062879): transforming growth factor beta-1 [K13375]
- IRS1 (105064075): insulin receptor substrate 1 [K16172]
- BCL2L11 (105072152): bcl-2-like protein 11 isoform X1 [K16341]
